# Integrated stress response (ISR) signaling pathway - Bufo bufo (common toad)
KEGG pathway bbuf04156
Organism: Bufo bufo (common toad) (Eukaryotes > Animals > Amphibians > Anura)
Genes are placed on KEGG's reference pathway by orthology. The organism may not use every step.
Class: Cellular Processes > Cell growth and death

## Genes
EIF2S1 (120981700): eukaryotic translation initiation factor 2 subunit 1 [K03237]
EIF2S2 (121004760): translation initiation factor 2 subunit 2 [K03238]
EIF2B1 (120988625): translation initiation factor eIF-2B subunit alpha [K03239]
EIF2B5 (120998041): translation initiation factor eIF-2B subunit epsilon [K03240]
EIF2B3 (120979429): translation initiation factor eIF-2B subunit gamma [K03241]
EIF2S3 (120994820): translation initiation factor 2 subunit 3 [K03242]
120997000: translation initiation factor eIF-2B subunit delta [K03680]
HSPA9 (121009299): stress-70 protein, mitochondrial [K04043]
HSPD1 (121007624): 60 kDa heat shock protein, mitochondrial [K04077; EC 5.6.1.7]
120982543: LOW QUALITY PROTEIN: heat shock protein HSP 90-alpha-like [K04079]
120982544: heat shock protein HSP 90-alpha-like [K04079]
HSP90AB1 (120999822): heat shock protein HSP 90-beta [K04079]
ATF4 (120978575): cyclic AMP-dependent transcription factor ATF-4 [K04374]
DDIT3 (120996062): DNA damage-inducible transcript 3 protein [K04452]
120981141: tumor necrosis factor receptor superfamily member 11A-like [K04722]
PPP1CC (120988566): LOW QUALITY PROTEIN: serine/threonine-protein phosphatase PP1-gamma catalytic subunit [K06269; EC 3.1.3.16]
PPP1CB (120999647): serine/threonine-protein phosphatase PP1-beta catalytic subunit [K06269; EC 3.1.3.16]
121007488: serine/threonine-protein phosphatase PP1-gamma catalytic subunit A-like [K06269; EC 3.1.3.16]
MTOR (120999412): serine/threonine-protein kinase mTOR isoform X1 [K07203; EC 2.7.11.1]
121004454: serine/threonine-protein kinase mTOR-like [K07203; EC 2.7.11.1]
RPTOR (121006133): regulatory-associated protein of mTOR [K07204]
CHAC1 (120982275): glutathione-specific gamma-glutamylcyclotransferase 1 [K07232; EC 4.3.2.7]
CHAC2 (120997463): glutathione-specific gamma-glutamylcyclotransferase 2 [K07232; EC 4.3.2.7]
MLST8 (121007705): target of rapamycin complex subunit LST8 isoform X1 [K08266]
DDIT4 (121004823): DNA damage-inducible transcript 4 protein [K08270]
GABARAPL2 (120980523): gamma-aminobutyric acid receptor-associated protein-like 2 [K08341]
GABARAP (120986718): gamma-aminobutyric acid receptor-associated protein [K08341]
121005889: gamma-aminobutyric acid receptor-associated protein-like 1 [K08341]
LONP1 (120989567): lon protease homolog, mitochondrial [K08675; EC 3.4.21.53]
EIF2AK3 (120990444): eukaryotic translation initiation factor 2-alpha kinase 3 isoform X1 [K08860; EC 2.7.11.1]
ATF5 (121004185): activating transcription factor 5 [K09044]
HSPA5 (121009171): endoplasmic reticulum chaperone BiP [K09490; EC 5.6.1.10]
PMAIP1 (120992235): phorbol-12-myristate-13-acetate-induced protein 1 [K10131]
TELO2 (121008999): telomere length regulation protein TEL2 homolog [K11137]
AKT1S1 (121002400): proline-rich AKT1 substrate 1 [K16184]
EIF2AK1 (121008242): eukaryotic translation initiation factor 2-alpha kinase 1 [K16194; EC 2.7.11.1]
EIF2AK2 (120998752): interferon-induced, double-stranded RNA-activated protein kinase [K16195; EC 2.7.11.1]
EIF2AK4 (120981784): LOW QUALITY PROTEIN: eIF-2-alpha kinase GCN2 [K16196; EC 2.7.11.1]
PPP1R15B (120995039): protein phosphatase 1 regulatory subunit 15B [K17558]
121001932: protein phosphatase 1 regulatory subunit 15B [K17558]
GRB10 (121000774): growth factor receptor-bound protein 10 isoform X1 [K20064]
TTI1 (121004691): TELO2-interacting protein 1 homolog [K20403]
FGF21 (121000594): fibroblast growth factor 21 [K22429]
CHCHD2 (120995533): coiled-coil-helix-coiled-coil-helix domain-containing protein 2 [K22758]
CHCHD10 (120988729): coiled-coil-helix-coiled-coil-helix domain-containing protein 10, mitochondrial [K22759]
OMA1 (120978919): metalloendopeptidase OMA1, mitochondrial [K23010; EC 3.4.24.-]
